Organism: Tenderia electrophaga (SeqCode). Proteins placed by automatic annotation (unreviewed entries).

Sub-pathway: cob(II)yrinate a,c-diamide from sirohydrochlorin (anaerobic route)
Step 10 of 10: cobyrinate a,c-diamide synthase (glutamine-hydrolyzing) (EC 6.3.5.11). Genes: cbiA (Tel_06840, A0A0S2TCN6)
  cob(II)yrinate + 2 L-glutamine + 2 ATP + 2 H2O = cob(II)yrinate a,c diamide + 2 L-glutamate + 2 ADP + 2 phosphate + 2 H(+) [RHEA:26289]

Sub-pathway: adenosylcobalamin from cob(II)yrinate a,c-diamide
Step 2 of 7: corrinoid adenosyltransferase (EC 2.5.1.17). Genes: Tel_00920 (A0A0S2T9L0), Tel_06835 (A0A0S2TCS7)
  2 cob(II)yrinate a,c diamide + reduced [electron-transfer flavoprotein] + 2 ATP = 2 adenosylcob(III)yrinate a,c-diamide + 2 triphosphate + oxidized [electron-transfer flavoprotein] + 3 H(+) [RHEA:11528]
  2 cob(II)alamin + reduced [electron-transfer flavoprotein] + 2 ATP = 2 adenosylcob(III)alamin + 2 triphosphate + oxidized [electron-transfer flavoprotein] + 3 H(+) [RHEA:28671]
Step 5 of 7: adenosylcobinamide-phosphate guanylyltransferase (EC 2.7.7.62); adenosylcobinamide kinase (EC 2.7.1.156). Genes: Tel_06805 (A0A0S2TCK8)
  adenosylcob(III)inamide phosphate + GTP + H(+) = adenosylcob(III)inamide-GDP + diphosphate [RHEA:22712]
  adenosylcob(III)inamide + ATP = adenosylcob(III)inamide phosphate + ADP + H(+) [RHEA:15769]
  adenosylcob(III)inamide + GTP = adenosylcob(III)inamide phosphate + GDP + H(+) [RHEA:15765]
Step 7 of 7: adenosylcobinamide-GDP ribazoletransferase (EC 2.7.8.26). Genes: cobS (Tel_06790, A0A0S2TCJ4)
  alpha-ribazole 5'-phosphate + adenosylcob(III)inamide-GDP = adenosylcob(III)alamin 5'-phosphate + GMP + H(+) [RHEA:23560]
  alpha-ribazole + adenosylcob(III)inamide-GDP = adenosylcob(III)alamin + GMP + H(+) [RHEA:16049]

Sub-pathway: precorrin-2 from uroporphyrinogen III
Step 1 of 1: uroporphyrinogen-III C-methyltransferase (EC 2.1.1.107); precorrin-2 dehydrogenase (EC 1.3.1.76); sirohydrochlorin ferrochelatase (EC 4.99.1.4). Genes: cysG (Tel_10045, A0A0S2TEA7)
  uroporphyrinogen III + 2 S-adenosyl-L-methionine = precorrin-2 + 2 S-adenosyl-L-homocysteine + H(+) [RHEA:32459]
  precorrin-2 + NAD(+) = sirohydrochlorin + NADH + 2 H(+) [RHEA:15613]
  siroheme + 2 H(+) = sirohydrochlorin + Fe(2+) [RHEA:24360]

Not placed at a step:
Member: threonine-phosphate decarboxylase (EC 4.1.1.81). Genes: Tel_06820 (A0A0S2THY3)
  O-phospho-L-threonine + H(+) = (R)-1-aminopropan-2-yl phosphate + CO2 [RHEA:11492]
Other members. Genes: cobQ (Tel_06810, A0A0S2TCL0), cobD (Tel_06825, A0A0S2TCL5)

Pathway: adenosylcobalamin biosynthesis (cofactor biosynthesis) in Tenderia electrophaga (SeqCode).
